Photobacterium_phosphoreum_S39_bc34 (TheMEMOLab/SalmonMicrobialGenomeAtlas_SMGA): Starch and sucrose metabolism
Organism: Photobacterium phosphoreum
3 reactions and 4 genes.

reaction | equation | compartment | EC | gene rule | PMID
MALT: Alpha-Glucosidase | H2O + Maltose → 2 D-glucose | cytosol | 3.2.1.20 | Photobacterium_phosphoreum_S39_bc34__testmultiplegenomes.RAST.CDS.3745 | -
MALTATr: maltose O-acetyltransferase | Acetyl-CoA + Maltose ⇌ Acetyl-maltose + CoA | cytosol | 2.3.1.79 | Photobacterium_phosphoreum_S39_bc34__testmultiplegenomes.RAST.CDS.3379 or Photobacterium_phosphoreum_S39_bc34__testmultiplegenomes.RAST.CDS.3780 | -
UDPGP: UDPglucose Pyrophosphohydrolase | H2O + UDPglucose → D-Glucose 1-phosphate + 2 H+ + UMP | cytosol | 3.6.1.45, 3.6.1.8, 3.6.1.9 | Photobacterium_phosphoreum_S39_bc34__testmultiplegenomes.RAST.CDS.2519 | -

Genes: Photobacterium_phosphoreum_S39_bc34__testmultiplegenomes.RAST.CDS.3745, Photobacterium_phosphoreum_S39_bc34__testmultiplegenomes.RAST.CDS.3379, Photobacterium_phosphoreum_S39_bc34__testmultiplegenomes.RAST.CDS.3780, Photobacterium_phosphoreum_S39_bc34__testmultiplegenomes.RAST.CDS.2519